# External stimuli response > light > red/far red light > phytochrome-mediated agravitropism > regulator (GIL1)

Organism: Lonicera japonica
Source: MapMan bin assignment (PLAZA 5.0)

Genes assigned to this bin (1):
- Lj2C1074T13

Identifier: 26.1.1.8.1
Parent bin: External stimuli response > light > red/far red light > phytochrome-mediated agravitropism
